Organism: Daucus carota
Source: MapMan bin assignment (PLAZA 5.0)

Synthetase (1):
DCAR_002552

Bifunctional synthetase and hydrolase (3):
DCAR_016123, DCAR_022692, DCAR_026414

Hydrolase (1):
DCAR_018318

MapMan bin: Multi-process regulation > ppGpp (hyperphosphorylated guanylate) signalling
Identifier: 27.13
Parent bin: Multi-process regulation
Child terms with annotated genes: Multi-process regulation > ppGpp (hyperphosphorylated guanylate) signalling > ppGpp synthetase (CRSH) (1); Multi-process regulation > ppGpp (hyperphosphorylated guanylate) signalling > bifunctional ppGpp synthetase and hydrolase (RSH) (3); Multi-process regulation > ppGpp (hyperphosphorylated guanylate) signalling > ppGpp hydrolase (RSH1) (1)
